Non-homologous end-joining - Streptomyces stoeckheimensis
KEGG pathway ssto03450
Organism: Streptomyces stoeckheimensis (Prokaryotes > Bacteria > Actinomycetota > Streptomyces)
Genes are placed on KEGG's reference pathway by orthology. The organism may not use every step.
Only part of this genome's gene assignments is listed here.
Class: Genetic Information Processing > Replication and repair

Genes:
* ligD (ACE1OC_07795): bifunctional non-homologous end joining protein LigD [K01971; EC 6.5.1.1]
* ligD (ACE1OC_13540): bifunctional non-homologous end joining protein LigD [K01971; EC 6.5.1.1]
* ACE1OC_43190: Ku protein [K10979]
